Organism: Macaca mulatta

Ligands in cell-cell communication lists:
CD226 (CD226 antigen): listed by ConnectomeDB2025; inferred from the human pair; PMID 15607800
CD96: listed by ConnectomeDB2025; inferred from the human pair; PMID 17971293
TIGIT: listed by ConnectomeDB2025; inferred from the human pair; PMID 19011627, 19815499
VTN: listed by ConnectomeDB2025; inferred from the human pair; PMID 11437656

Receptor: PVR